# RNA processing > pre-mRNA splicing > spliceosome-associated non-snRNP MOS4-associated complex (MAC) > associated components > component SYF2

Organism: Schrenkiella parvula
Source: MapMan bin assignment (PLAZA 5.0)

Genes assigned to this bin (1):
- Sp3g30150

Identifier: 16.2.5.2.7
Parent bin: RNA processing > pre-mRNA splicing > spliceosome-associated non-snRNP MOS4-associated complex (MAC) > associated components
